One subsystem of Gemmobacter-aquarius (paromita98/RECONSTRUCTION-OF-GENOME-SCALE-METABOLIC-MODEL), a genome-scale metabolic model of Paragemmobacter aquarius: 19 reactions and 9 genes.

- ATP + CoA + Propionate → PPi + H+ + AMP + Propionyl-CoA in the cytosol. Propanoate:CoA ligase (AMP-forming) (EC 6.2.1.17), encoded by NZ_CP028918_1_2774099_2775967 or NZ_CP028918_1_3220655_3218724.
- 2-Oxoglutarate + L-Leucine ⇌ L-Glutamate + 4MOP in the cytosol. L-Leucine:2-oxoglutarate aminotransferase (EC 2.6.1.42), encoded by NZ_CP028918_1_3520090_3519260.
- 2-Oxoglutarate + L-Valine ⇌ L-Glutamate + 3-Methyl-2-oxobutanoate in the cytosol. L-Valine:2-oxoglutarate aminotransferase (EC 2.6.1.42), encoded by NZ_CP028918_1_3520090_3519260.
- 2-Oxoglutarate + L-Isoleucine ⇌ L-Glutamate + 3MOP in the cytosol. L-Isoleucine:2-oxoglutarate aminotransferase (EC 2.6.1.42), encoded by NZ_CP028918_1_3520090_3519260.
- 2,3-Dihydroxy-isovalerate → H2O + 3-Methyl-2-oxobutanoate in the cytosol. 2,3-Dihydroxy-3-methylbutanoate hydro-lyase (EC 4.2.1.9), encoded by NZ_CP028918_1_1086073_1087899 or NZ_CP028918_1_1930496_1932289 or NZ_CP028918_1_2882467_2884197 or NZ_CP028918_1_565396_563747.
- ATP + Propionate → PPi + Propionyladenylate in the cytosol. ATP:propanoate adenylyltransferase (EC 6.2.1.17), encoded by NZ_CP028918_1_2774099_2775967 or NZ_CP028918_1_3220655_3218724.
- CoA + Propionyladenylate → H+ + AMP + Propionyl-CoA in the cytosol. Propionyladenylate:CoA propionyltransferase (EC 6.2.1.17), encoded by NZ_CP028918_1_2774099_2775967 or NZ_CP028918_1_3220655_3218724.
- CoA + 2-Oxobutyrate + 2 Oxidizedferredoxin → H+ + CO2 + Propionyl-CoA + 2 Reducedferredoxin in the cytosol. 2-oxobutanoate:ferredoxin 2-oxidoreductase (CoA-propionylating) (EC 1.2.7.1, 1.2.7.2), no gene assigned.
- (2R)-2,3-dihydroxy-3-methylbutanoate → H2O + 3-Methyl-2-oxobutanoate in the cytosol. (R)-2,3-Dihydroxy-3-methylbutanoate hydro-lyase (EC 4.2.1.9), encoded by NZ_CP028918_1_1086073_1087899 or NZ_CP028918_1_1930496_1932289 or NZ_CP028918_1_2882467_2884197 or NZ_CP028918_1_565396_563747.
- H+ + 2 Pyruvate → CO2 + ALCTT in the cytosol. pyruvate:pyruvate acetaldehydetransferase (decarboxylating) (EC 2.2.1.6, 4.1.3.18), encoded by NZ_CP028918_1_1939877_1941601.
- ALCTT + TPP ⇌ Pyruvate + 2-Hydroxyethyl-ThPP in the cytosol. 2-Acetolactate pyruvate-lyase (carboxylating) (EC 2.2.1.6, 4.1.3.18), encoded by NZ_CP028918_1_1939877_1941601.
- H+ + Pyruvate + TPP → CO2 + 2-Hydroxyethyl-ThPP in the cytosol. pyruvate:thiamin diphosphate acetaldehydetransferase (decarboxylating) (EC 2.2.1.6, 4.1.3.18), encoded by NZ_CP028918_1_1939877_1941601.
- 2-Hydroxyethyl-ThPP + 2-Oxobutyrate ⇌ TPP + 2-Aceto-2-hydroxybutanoate in the cytosol. (S)-2-Aceto-2-hydroxybutanoate pyruvate-lyase (carboxylating) (EC 2.2.1.6, 4.1.3.18), encoded by NZ_CP028918_1_1939877_1941601.
- TPP + (2S)-2-hydroxy-2-methyl-3-oxobutanoate ⇌ Pyruvate + 2-Hydroxyethyl-ThPP in the cytosol. (S)-2-Acetolactate pyruvate-lyase (carboxylating) (EC 2.2.1.6, 4.1.3.18), encoded by NZ_CP028918_1_1939877_1941601.
- H+ + Pyruvate + 2-Oxobutyrate → CO2 + 2-Aceto-2-hydroxybutanoate in the cytosol. pyruvate:2-oxobutanoate acetaldehydetransferase (decarboxylating) (EC 2.2.1.6, 4.1.3.18), encoded by NZ_CP028918_1_1939877_1941601.
- H+ + NADPH + 2-Aceto-2-hydroxybutanoate ⇌ NADP + 2,3-Dihydroxy-3-methylvalerate in the cytosol. ketol-acid reductoisomerase (2-Acetolactate) (EC 1.1.1.86, 1.1.1.89), encoded by NZ_CP028918_1_2355410_2356429.
- 2,3-Dihydroxy-3-methylvalerate → H2O + 3MOP in the cytosol. (R)-2,3-Dihydroxy-3-methylpentanoate hydro-lyase (EC 4.2.1.9), encoded by NZ_CP028918_1_1086073_1087899 or NZ_CP028918_1_1930496_1932289 or NZ_CP028918_1_2882467_2884197 or NZ_CP028918_1_565396_563747.
- 2,3-Dihydroxy-3-methylvalerate → H2O + (R)-2-Oxo-3-methylpentanoate in the cytosol. dihydroxy-acid dehydratase (2,3-dihydroxy-3-methylpentanoate) (EC 4.2.1.9), encoded by NZ_CP028918_1_1086073_1087899 or NZ_CP028918_1_1930496_1932289 or NZ_CP028918_1_2882467_2884197 or NZ_CP028918_1_565396_563747.
- H+ + 2 Pyruvate → CO2 + (2S)-2-hydroxy-2-methyl-3-oxobutanoate in the cytosol. pyruvate:pyruvate acetaldehydetransferase (decarboxylating) (EC 2.2.1.6, 4.1.3.18), encoded by NZ_CP028918_1_1939877_1941601.

Subsystem: L-isoleucine biosynthesis IV